Organism: Arabidopsis lyrata
Source: PlantRegMap
Method: promoter motif matches that lie in conserved elements or pass the FunTFBS conservation filter

Targets with a functional binding site (FunTFBS) (90):
476633, 472070, 930748, 496924, 919100, 333508, 476856, 945268, 490436, 484195, 904239, 932206, 485867, 491224, 943606, 332000, 939468, 487306, 897209, 940606, 491382, 905917, 493067, 897247, 487448,
950270, 358729, 474388, 903004, 312054, 480508, 479245, 490316, 482183, 933228, 473074, 941400, 948820, 472743, 949661, 497154, 481141, 491646, 949525, 942945, 494098, 480865, 317013, 477994, 331550,
481152, 909840, 317466, 922353, 316221, 495191, 915876, 479073, 476963, 479057, 483683, 471493, 482372, 479989, 473159, 479639, 930151, 887477, 482846, 489298, 477335, 311459, 908078, 344051, 935009,
342398, 472744, 482563, 915793, 932458, 943869, 479215, 336050, 934830, 473075, 495700, 491486, 359035, 483324, 887586

Targets with a motif in a conserved element (398):
312030 312408 312664 312922 314037 314128 316069 316389 316527 316721 316796 316927 317457 317726 317848 319438 319606 320281 320567 320982 323930 325400 325857 326948 327304
329490 331733 331786 331859 332111 332329 332601 332994 333664 339887 340760 342565 343134 343509 344798 346451 346452 346453 346455 352054 353623 353917 355779 357610 358320
470550 470596 470597 470695 470815 471202 471329 471352 471398 471399 471564 471668 472093 472218 472374 472404 472693 472972 473229 473256 473574 473899 474153 474658 475057
475099 475932 476038 476200 476352 476532 476570 476571 476701 476776 477468 477514 477694 477932 477966 477974 478009 478051 478079 478080 478183 478286 478443 478737 478742
478749 478975 479182 479336 479404 479911 480175 481030 481046 481065 481178 481204 481219 481378 481432 481877 482011 482215 482315 482470 482594 482783 482876 482921 482933
483092 483318 483365 483386 483427 483603 483735 483803 483824 483935 483969 484136 484344 484370 484550 485066 485313 485388 485412 485594 485604 485748 485854 485893 486315
486318 486407 486577 486578 486992 487009 487063 487451 487481 487703 487803 487963 488152 488176 488304 488603 488760 488891 488897 489192 489574 489606 489810 489818 490265
490276 490495 490508 490509 490579 490619 490856 490872 490969 491053 491111 491252 491303 491448 491950 492274 492298 492309 492783 492810 493122 493170 493301 493541 493576
494045 494585 494617 495409 495607 495829 495917 495973 496269 496285 496546 496564 496649 496659 496742 497011 887599 888624 888770 889734 889865 890140 890214 890595 890688
891234 893017 893389 893821 893998 895488 895553 896320 896469 896656 897155 897524 897698 897900 899521 899620 901060 901241 902531 905698 907461 908032 908599 909505 911120
912598 912607 913866 915377 915392 915977 916479 917815 918538 919164 919388 919476 920458 920561 921003 921071 921244 921284 921531 922159 922639 922906 922937 922978 923155
923204 923310 923338 923649 923651 924071 924111 924117 924687 925827 926066 926296 926401 926567 926613 926848 926972 927007 927169 927190 927270 927290 927816 927851 927852
927902 928240 928336 928508 928539 928964 928970 929584 929585 929776 930439 930655 930770 930907 931131 931532 931589 931590 931769 932004 932059 932607 932821 932872 932873
933942 933950 934124 934247 934426 934984 934985 935155 935619 935623 935625 935858 936415 937924 938326 938542 938592 939472 939482 939592 939865 939900 939941 940072 940289
940290 940670 940745 941166 941442 941476 941855 942024 942719 942976 942977 943062 943471 943542 943791 943995 944141 944275 944354 944778 945184 945396 945441 945520 945578
945603 946473 946602 946724 946845 947487 947904 948401 949390 949413 950041 950087 950130 950365 950366 950416 950526 950837 951257 951503 951505 952276 952620

Regulon: 483623 targets
